Clusters of the STRING functional association network
Organism: Trueperella pyogenes

Large ribosomal subunit rRNA binding, and Large ribosomal subunit: rpmF, rplQ, rplL, rplJ, rplA, rplK
Mixed, incl. Oxidoreductase activity, acting on a sulfur group of donors, disulfide as acceptor, and Peptidyl-proline modification: AHU88861.1, msrA, AHU89560.1, mip, AHU90567.1, AHU89827.1, AHU90050.1, msrB, AHU90605.1, AHU90052.1
Oxidoreductase activity, acting on a sulfur group of donors, disulfide as acceptor, and Mechanosensitive ion channel activity: msrA, AHU90050.1, msrB, AHU90605.1, AHU90052.1
Mixed, incl. Nicotinate and nicotinamide metabolism, and tRNA threonylcarbamoyladenosine modification: AHU88870.1, yciO, AHU88872.1, AHU90376.1, pntB, AHU89103.1, AHU90429.1, AHU89105.1, AHU89106.1, AHU89147.1, AHU89148.1, AHU89197.1, AHU90448.1, nadD, nadE, tsaD, AHU89365.1, AHU90473.1, AHU89366.1, AHU89689.1, AHU89823.1, AHU89824.1, AHU90304.1
Nicotinate and nicotinamide metabolism, and Phosphoglycerate mutase family: pntB, AHU89103.1, AHU90429.1, AHU89105.1, AHU89106.1, AHU89197.1, AHU90448.1, nadD, nadE, AHU89689.1, AHU90304.1
NAD biosynthetic process, and NADP metabolic process: pntB, AHU89103.1, nadD, nadE, AHU90304.1
Mixed, incl. tRNA threonylcarbamoyladenosine modification, and Protein autophosphorylation: AHU88870.1, yciO, AHU88872.1, AHU90376.1, tsaD, AHU89365.1, AHU90473.1, AHU89366.1
Mixed, incl. Pentose phosphate pathway, and Phosphotransferase system (PTS): pyk, gap, pgk, tpiA, zwf, tal, AHU88748.1, pfkA, rpe, pfp, AHU90416.1, AHU89017.1, AHU89124.1, AHU89150.1, deoC, pgi, AHU89323.1, glmS, glmM, iolC_2, eno, ptsH_2, AHU89613.1, AHU89614.1, ptsP, AHU89617.1, AHU89618.1, AHU89619.1, manA, gatC_1, gatB_1, AHU89693.1, gpmA, tal_1, AHU89754.1, AHU89912.1, AHU89917.1, fba_2, AHU90079.1, AHU90080.1, AHU90612.1, AHU90091.1, AHU90095.1, AHU90613.1, AHU90617.1, AHU90116.1, rbsK, AHU90618.1, AHU90173.1, AHU90179.1, nagB, AHU90253.1
Pentose phosphate pathway, and Glycolysis: pyk, gap, pgk, tpiA, zwf, tal, AHU88748.1, pfkA, rpe, pfp, AHU89017.1, AHU89124.1, deoC, pgi, AHU89323.1, glmS, glmM, iolC_2, eno, manA, gpmA, tal_1, AHU89754.1, fba_2, AHU90079.1, AHU90080.1, AHU90095.1, AHU90613.1, AHU90116.1, rbsK, nagB, AHU90253.1
Pentose phosphate pathway, and Glycolysis: pyk, gap, pgk, tpiA, zwf, tal, AHU88748.1, pfkA, rpe, pfp, AHU89017.1, pgi, AHU89323.1, eno, gpmA, tal_1, AHU89754.1, fba_2, AHU90080.1, AHU90095.1, AHU90613.1, AHU90116.1
Glycolysis, and Transaldolase activity: pyk, gap, pgk, tpiA, tal, AHU88748.1, pfkA, pfp, pgi, AHU89323.1, eno, gpmA, tal_1, fba_2, AHU90095.1, AHU90613.1
Transaldolase activity, and Phosphofructokinase: tal, AHU88748.1, pfkA, pgi, AHU89323.1, tal_1
Glycolysis: pyk, gap, pgk, tpiA, eno, gpmA, fba_2
Gluconate utilization, and Ribose/Galactose Isomerase: zwf, rpe, AHU89017.1, AHU89754.1, AHU90080.1, AHU90116.1
N-acetylglucosamine metabolic process, and Fructose and mannose metabolism: AHU89124.1, glmS, glmM, iolC_2, manA, AHU90079.1, nagB, AHU90253.1
Phosphotransferase system (PTS), and Periplasmic binding protein-like domain: AHU90416.1, AHU89150.1, ptsH_2, AHU89613.1, AHU89614.1, ptsP, AHU89617.1, AHU89618.1, AHU89619.1, gatC_1, gatB_1, AHU89693.1, AHU89912.1, AHU89917.1, AHU90612.1, AHU90091.1, AHU90617.1, AHU90618.1, AHU90173.1, AHU90179.1
Nucleic acid-binding, OB-fold, and Ribosomal protein S13-like, H2TH: AHU88777.1, rpsB, infA, rpsQ, AHU89857.1
Phosphotransferase system (PTS): ptsH_2, AHU89613.1, AHU89614.1, ptsP, AHU89617.1, AHU89618.1, AHU89619.1, gatC_1, gatB_1, AHU89693.1, AHU90091.1, AHU90179.1
Phosphotransferase system (PTS): ptsH_2, AHU89613.1, AHU89614.1, ptsP, AHU89617.1, AHU89619.1, AHU90179.1
Periplasmic binding protein-like domain: AHU90416.1, AHU89150.1, AHU89912.1, AHU90612.1, AHU90617.1, AHU90618.1
Galactose metabolism, and ROK family: AHU88860.1, galE, AHU89108.1, AHU89380.1, AHU90531.1, AHU89772.1, galT, AHU89897.1, AHU89913.1, galK, AHU89931.1, AHU89932.1, AHU90578.1, AHU90579.1, glkA_2, AHU90615.1, AHU90112.1, ebgC, AHU90119.1, AHU90177.1
Galactose metabolism: AHU88860.1, AHU89108.1, AHU89380.1, AHU90531.1, AHU89772.1, AHU89913.1, glkA_2, AHU90615.1, AHU90112.1, ebgC, AHU90119.1, AHU90177.1
Aldose 1-epimerase, and ROK family: AHU88860.1, AHU89108.1, AHU89380.1, AHU90531.1, AHU89772.1, glkA_2, AHU90615.1
Galactosidase activity: AHU89913.1, AHU90112.1, ebgC, AHU90119.1, AHU90177.1
Mixed, incl. DDE transposase sub-family, and Aldose 1-epimerase: AHU89897.1, AHU89931.1, AHU89932.1, AHU90578.1, AHU90579.1
Mixed, incl. Citrate cycle (TCA cycle), and Pyruvate metabolism: acnA, lpdA, sucB, glnA, aceE, AHU89012.1, pflA, pflB_1, pflB, AHU89045.1, AHU90422.1, AHU90423.1, ilvC, ilvH, AHU89049.1, AHU89050.1, ilvD, leuA, AHU89131.1, AHU89301.1, acpS, AHU89303.1, AHU89304.1, AHU89305.1, AHU89306.1, mdh, sucD, sucC, AHU89339.1, ackA, AHU89341.1, aspA-2, frdB_1, sdhA, AHU89364.1, pckG_1, AHU89453.1, gltA2, lipB, lipA, AHU89498.1, focA, putP, AHU89563.1, AHU89605.1, AHU89606.1, lutB, AHU89608.1, pckG, AHU90039.1, ldh, AHU90158.1, AHU90159.1, AHU90628.1, kgd, AHU90314.1, sdhA-2, AHU90316.1, AHU90336.1
Mixed, incl. Citrate cycle (TCA cycle), and Pyruvate metabolism: acnA, lpdA, sucB, glnA, aceE, AHU89012.1, pflA, pflB_1, pflB, AHU89045.1, AHU90422.1, AHU90423.1, ilvC, ilvH, AHU89049.1, AHU89050.1, ilvD, leuA, AHU89131.1, AHU89301.1, acpS, AHU89303.1, AHU89304.1, AHU89305.1, AHU89306.1, mdh, sucD, sucC, AHU89339.1, ackA, AHU89341.1, aspA-2, frdB_1, sdhA, AHU89364.1, pckG_1, AHU89453.1, gltA2, lipB, lipA, AHU89498.1, focA, putP, AHU89563.1, pckG, AHU90039.1, ldh, AHU90158.1, kgd, AHU90314.1, sdhA-2, AHU90316.1, AHU90336.1
Citrate cycle (TCA cycle), and Propanoate metabolism: acnA, lpdA, sucB, glnA, aceE, AHU89012.1, AHU89131.1, AHU89301.1, acpS, AHU89303.1, AHU89304.1, AHU89305.1, AHU89306.1, mdh, sucD, sucC, AHU89339.1, ackA, AHU89341.1, aspA-2, frdB_1, sdhA, AHU89364.1, pckG_1, AHU89453.1, gltA2, lipB, lipA, AHU89498.1, putP, AHU89563.1, pckG, AHU90039.1, ldh, AHU90158.1, kgd, AHU90314.1, sdhA-2, AHU90316.1, AHU90336.1
Citrate cycle (TCA cycle), and Protein lipoylation: acnA, lpdA, sucB, glnA, aceE, AHU89012.1, AHU89131.1, mdh, sucD, sucC, aspA-2, frdB_1, sdhA, AHU89364.1, AHU89453.1, gltA2, lipB, lipA, AHU89498.1, putP, AHU89563.1, AHU90039.1, ldh, AHU90158.1, kgd, AHU90314.1, sdhA-2, AHU90316.1, AHU90336.1
Citrate cycle (TCA cycle), and Protein lipoylation: acnA, lpdA, sucB, aceE, AHU89012.1, AHU89131.1, mdh, sucD, sucC, aspA-2, frdB_1, sdhA, AHU89364.1, gltA2, lipB, lipA, AHU89498.1, ldh, AHU90158.1, kgd, AHU90314.1, sdhA-2, AHU90316.1, AHU90336.1
Citrate cycle (TCA cycle): acnA, AHU89131.1, mdh, sucD, sucC, aspA-2, frdB_1, sdhA, AHU89364.1, gltA2, AHU89498.1, ldh, AHU90158.1, AHU90314.1, sdhA-2, AHU90316.1, AHU90336.1
Lactate/malate dehydrogenase, NAD binding domain, and Pyruvate metabolism: AHU89131.1, mdh, aspA-2, ldh, AHU90158.1, AHU90336.1
Mixed, incl. Ribosomal L28 family, and Ribosomal protein L36: rpmJ_1, rpmE2, rpsN-2, rpmG2_1, rpmB-2
Butanoate metabolism: frdB_1, sdhA, AHU89364.1, AHU90314.1, sdhA-2, AHU90316.1
Pyruvate dehydrogenase complex, and Pyridine nucleotide-disulphide oxidoreductase, dimerisation domain: lpdA, sucB, aceE, AHU89012.1, kgd
Nitrogen metabolism, and Symport: glnA, AHU89453.1, putP, AHU89563.1, AHU90039.1
Fatty acid biosynthetic process, and Valine, leucine and isoleucine degradation: acpS, AHU89303.1, AHU89304.1, AHU89305.1, AHU89306.1
Valine, leucine and isoleucine biosynthesis, and C-acyltransferase activity: pflA, pflB_1, pflB, AHU89045.1, ilvC, ilvH, AHU89049.1, AHU89050.1, ilvD, leuA, focA
Valine, leucine and isoleucine biosynthesis: AHU89045.1, ilvC, ilvH, AHU89049.1, ilvD, leuA
LUD domain, and FAD binding domain: AHU89605.1, AHU89606.1, lutB, AHU89608.1, AHU90159.1
